Organism: Camelina sativa

Inferred computationally, by protein orthology, from the curated rice pathway; names of forms and residue numbers follow that pathway's proteins.

Steps in order:

Step 1. pantoyl lactone+beta-alanine->pantothenate
Equation: pantoyl lactone + b-Ala → PanK
Compartment: cytosol
Catalysed by: Homologues of pantoate--beta-alanine ligase (LOC_OS03G63490.1), pantoate-beta-alanine ligase activity (EC 6.3.2.1)
Where:
  pantoyl lactone = (R)-pantolactone
  b-Ala = beta-alanine zwitterion
  PanK = (R)-pantothenate
  Homologues of pantoate--beta-alanine ligase (LOC_OS03G63490.1) = any of LOC104723123, LOC104725367, LOC104760864
Next: step 2

Step 2. Pantothenate kinase
Equation: PanK + ATP → ADP + PPanK
Compartment: cytosol
Catalysed by: Pantothenate kinase.
Where:
  PPanK = (R)-4'-phosphonatopantothenate(3-)
  Pantothenate kinase. = any of Homologues of pantothenate kinase 4 (LOC_OS06G21980.1), Homologues of pantothenate kinase (LOC_OS09G36270.1), Homologues of pantothenate kinase (LOC_OS09G32820.1)
  Homologues of pantothenate kinase 4 (LOC_OS06G21980.1) = any of LOC104716594, Csa11g006400, LOC104729668, LOC104747551, LOC104791071, LOC104747550
  Homologues of pantothenate kinase (LOC_OS09G36270.1) = any of LOC104730055, LOC104716966, LOC104721611
  Homologues of pantothenate kinase (LOC_OS09G32820.1) = any of LOC104719755, LOC104733923, LOC104710537, Csa12g077950, LOC104779945, Csa11g059380, LOC104790368
Follows, from another pathway: Pantoate--beta-alanine ligase

Genes (19): Csa11g006400, Csa11g059380, Csa12g077950, LOC104710537, LOC104716594, LOC104716966, LOC104719755, LOC104721611, LOC104723123, LOC104725367, LOC104729668, LOC104730055, LOC104733923, LOC104747550, LOC104747551, LOC104760864, LOC104779945, LOC104790368, LOC104791071

Pathway: Pantothenate and coenzyme A biosynthesis III
Plant Reactome R-CST-1119394

Parent pathway: Cofactor biosyntheses